Kmt5c
Organism: Mus musculus (translated from human by orthology)
Evidence: text mining, prediction, high-throughput screens or automatic expansion of pathway diagrams; not curated as such by hand
Identifier: Q6Q783
Protein name: Histone-lysine N-methyltransferase KMT5C

Text-mined or predicted regulation:
1. Fos (Protein c-Fos) regulates transcription of Kmt5c [ENCODE-proximal, PAZAR, DoRothEA confidence D; PMID 20139302]
2. Rela (Transcription factor p65) induces transcription of Kmt5c [ExTRI; PMID 21357467]
3. Transcription factors without a cited paper, each regulates transcription of Kmt5c: Cebpa, Ctcf, E2f1, Egr1, Ets1, Foxa1, Gata2, Gata3, Hnf4a, Tfap2c [PAZAR, DoRothEA confidence D]; Cebpz [ReMap, DoRothEA confidence D]; Irf3 [ARACNe-GTEx, ENCODE-proximal, ReMap, DoRothEA confidence C]; Nfya, Nfyb, Sp1, Sp2 [ENCODE-proximal]